glucose and glucose-1-phosphate degradation

Organism: Quercus suber
Source: CorkoakCyc enzyme list, placed on PMN pathways by enzyme name (computationally predicted pathway/genome database)

Identifier: GLUCOSE1PMETAB-PWY
Pathway class: Sugar Degradation
Linked pathways: α-D-glucopyranose 1-phosphate -> glycogen degradation I -> D-galactose degradation I (Leloir pathway)
Evidence in the reference record: experimental

Summary (from the reference record of this pathway):
General Background

It is well known that Escherichia coli can use glucose as a sole source of carbon and energy. The D isomer of glucose is widely found in nature and the β-D-glucopyranose anomer is predominant in aqueous solution [Franks87]. Exogenous β-D-glucopyranose enters the cell through outer membrane porins and is then actively transported into the cell via the inner membrane phosphotransferase system (PTS) which transforms it into β-D-glucose 6-phosphate as it crosses the cell membrane. β-D-glucose 6-phosphate is also produced biosynthetically during gluconeogenesis. β-D-glucose 6-phosphate is one of the basic precursor metabolites for biosynthetic pathways. It is also a substrate for the central degradative pathways glycolysis and the pentose phosphate cycle.

Escherichia coli can also grow on exogenously supplied glucose-1-phosphate (minimal medium containing glucose 1-phosphate) as sole carbon source [PMID 1648777]. Endogenous α-D-glucopyranose 1-phosphate is an intermediate in the metabolism of glycogen and D-galactose. It is a building block for the sugar nucleotide UDP-α-D-glucose, which is used in some biosynthetic pathways. Reviewed by Mayer, C. and W. Boos in [ECOSAL] (see below).

About This Pathway

The dashed line connecting D-glucose with β-D-glucopyranose is meant to show that the pathway is possible, but incompletely defined. The anomeric form (α or β) of the D-glucose product of EC 3.1.3.10 is not specified by the EC and it was not found in the literature for the indicated phosphatases. However, if α-D-glucopyranose is produced, it may either spontaneously convert to β-D-glucopyranose, or Escherichia coli aldose-1-epimerase (mutarotase, EC 5.1.3.3) could convert it to β-D-glucopyranose [PMID 7966338] and in [PMID 4711601].

Substrates β-D-glucopyranose and α-D-glucopyranose 1-phosphate may be derived from exogenous sources, or endogenously produced, as indicated by the input pathway links. In general, the ability to utilize sugars and their modes of utilization are strain-dependent in Escherichia coli.

Exogenous β-D-glucopyranose uptake via the PTS curbs the utilization of other exogenous sugars, which is known as the glucose effect. This effect is lost if β-D-glucopyranose becomes limiting. Under these conditions β-D-glucopyranose can also enter the cell without phosphorylation, via outer membrane porins and the Mgl ABC transporter (not shown).

Endogenous β-D-glucopyranose can be produced by pathways for the degradation of glucose-containing disaccharides such as maltose (see pathway glycogen degradation I) α,α-trehalose, α-lactose and melibiose, as shown in the pathway links. In contrast to exogenous β-D-glucopyranose which is phosphorylated by the PTS, endogenous β-D-glucopyranose is phosphorylated by glucokinase before entering central metabolism, as shown in the pathway links (in [PMID 9023215]). More recently, a role for glucokinase and glucose in a complex regulatory mechanism for maltose utilization involving Glk, MalT, Mlc and PtsG has been proposed [PMID 19028900].

It is possible that high levels of β-D-glucopyranose could accumulate inside the cell under certain conditions. It has been shown that the maltose acetyltransferase product of gene maa efficiently acetylates both maltose and β-D-glucopyranose (not shown). Evidence suggests that acetylation could be a detoxification mechanism in which acetylated β-D-glucopyranose diffuses from the cell [PMID 7012137, 1856235].

There is evidence that β-D-glucopyranose can be oxidized to D-glucono-1,5-lactone (glucono-δ-lactone) by inner membrane glucose dehydrogenase. However, the fate of the D-glucono-1,5-lactone remains unclear. It has been reported that membrane vesicles from glucose-grown Escherichia coli oxidized glucose to gluconate in the presence of pyrroloquinoline quinone, a cofactor for glucose dehydrogenase [PMID 3926746]. A gluconolactonase (EC 3.1.1.17) has been partially characterized in Escherichia coli, but its D-gluconate product was not specifically identified [PMID 4625870] and no gene encoding this enzyme has been identified. D-gluconate can be degraded by a glucose utilization pathway that was described early [PMID 14882337], as shown in the pathway link. In addition, more recent work suggested possible excretion of D-gluconate although this compound was not specifically identified [PMID 20215780].

α-D-glucopyranose 1-phosphate is reversibly converted by phosphoglucomutase to α-D-glucose 6-phosphate. α-D-glucopyranose 1-phosphate is used in glycogen biosynthesis (see glycogen biosynthesis I (from ADP-D-Glucose)) and is produced during glycogen degradation (see glycogen degradation I). α-D-glucose 6-phosphate may spontaneously convert to β-D-glucose 6-phosphate in the physiological pH range [PMID 14275652]. In addition, a glucose-6-phosphate 1-epimerase had been identified in Escherichia coli ATCC 9637 that could catalyze this production of β-D-glucose 6-phosphate.

Several phosphatases may catalyze the production of D-glucose (anomeric form unspecified) from α-D-glucopyranose 1-phosphate. The product of gene agp is a periplasmic enzyme that scavenges glucose and allows Escherichia coli to grow with glucose-1-phosphate as sole carbon source [PMID 1648777] and in [PMID 12782623].

Reviewed in Mayer, C. and W. Boos (2005) "Hexose/Pentose and Hexitol/Pentitol Metabolism." EcoSal module 3.4.1 [ECOSAL].

Reactions in order:
1. H2O + α-D-glucopyranose 1-phosphate => phosphate + D-glucopyranose (EC 3.1.3.10; GLUCOSE-1-PHOSPHAT-RXN; location: periplasm (sensu Gram-negative Bacteria), cytosol)
   no enzyme is linked to this step in the database
2. a ubiquinone [inner membrane (sensu Gram-negative Bacteria)] + D-glucopyranose [out] => a ubiquinol [inner membrane (sensu Gram-negative Bacteria)] + D-glucono-1,5-lactone [out] (EC 1.1.5.2; RXN0-6373; location: inner membrane (sensu Gram-negative Bacteria))
   enzyme: glucose dehydrogenase, encoded by LOC112021647, LOC112037997, LOC112040040
3. D-glucono-1,5-lactone + H2O => H+ + D-gluconate (EC 3.1.1.17; GLUCONOLACT-RXN; spontaneous)
   enzyme: gluconolactonase, encoded by LOC111991411, LOC111994846
4. D-glucopyranose + ATP => D-glucopyranose 6-phosphate + ADP + H+ (EC 2.7.1.1, 2.7.1.2; GLUCOKIN-RXN)
   enzyme: glucokinase, encoded by LOC111989745, LOC112005808
   enzyme: hexokinase, encoded by LOC112017256, LOC112003465, LOC112003466, LOC112003471, LOC112022089, LOC112007603, LOC112026516, LOC111986519, LOC112037539, LOC111988283
   follows step 1
5. α-D-glucopyranose 1-phosphate <=> D-glucopyranose 6-phosphate (EC 5.4.2.2; PHOSPHOGLUCMUT-RXN)
   enzyme: phosphoglucomutase, encoded by LOC111991647, LOC112021148, LOC112021774, LOC111995532, LOC112029192, LOC112032857, LOC111998489

Genes (24): LOC112021647, LOC112037997, LOC112040040, LOC111991411, LOC111994846, LOC111989745, LOC112017256, LOC112003465, LOC112003466, LOC112003471, LOC112005808, LOC112022089, LOC112007603, LOC112026516, LOC111986519, LOC112037539, LOC111988283, LOC111991647, LOC112021148, LOC112021774, LOC111995532, LOC112029192, LOC112032857, LOC111998489
